5-phospho-alpha-D-ribose 1-diphosphate biosynthesis in Shimia haliotis

Class: Metabolic intermediate biosynthesis. Proteins placed by automatic annotation (unreviewed entries).

Sub-pathway: 5-phospho-alpha-D-ribose 1-diphosphate from D-ribose 5-phosphate (route I)
Step 1 of 1: ribose-phosphate diphosphokinase (EC 2.7.6.1). Genes: prs (SAMN04488036_11178, A0A1I4H997)
  D-ribose 5-phosphate + ATP = 5-phospho-alpha-D-ribose 1-diphosphate + AMP + H(+) [RHEA:15609]

Sub-pathway: 5-phospho-alpha-D-ribose 1-diphosphate from D-ribose 5-phosphate (route II)
Step 3 of 3: ribose 1,5-bisphosphate phosphokinase (EC 2.7.4.23). Genes: phnN (SAMN04488036_106213, A0A1I4FQ30)
  alpha-D-ribose 1,5-bisphosphate + ATP = 5-phospho-alpha-D-ribose 1-diphosphate + ADP [RHEA:20109]

Not placed at a step:
Member: phosphopentomutase (EC 5.4.2.7). Genes: deoB (SAMN04488036_11067, A0A1I4GXV2)
  alpha-D-ribose 1-phosphate = D-ribose 5-phosphate [RHEA:18793]
  2-deoxy-alpha-D-ribose 1-phosphate = 2-deoxy-D-ribose 5-phosphate [RHEA:27658]
